Cyanoamino acid metabolism - Shewanella amazonensis
KEGG pathway saz00460
Organism: Shewanella amazonensis (Prokaryotes > Bacteria > other Gammaproteobacteria > Shewanella)
Genes are placed on KEGG's reference pathway by orthology. The organism may not use every step.
Class: Metabolism > Metabolism of other amino acids

[Reactions]
L-Asparagine => L-Aspartate. L-Asparagine + H2O <=> L-Aspartate + Ammonia (R00485, EC 3.5.1.1). Catalysed by L-asparaginase: Sama_1722; L-asparaginase / beta-aspartyl-peptidase: Sama_1617.
3-Cyano-L-alanine => gamma-Glutamyl-beta-cyanoalanine. 3-Cyano-L-alanine + L-Glutamate <=> gamma-Glutamyl-beta-cyanoalanine + H2O (R03970, EC 2.3.2.2). Catalysed by gamma-glutamyltranspeptidase / glutathione hydrolase: Sama_0669, Sama_1566.
3-Aminopropiononitrile => gamma-Glutamyl-beta-aminopropiononitrile. 3-Aminopropiononitrile + L-Glutamate <=> gamma-Glutamyl-beta-aminopropiononitrile + H2O (R03971, EC 2.3.2.2). Catalysed by gamma-glutamyltranspeptidase / glutathione hydrolase: Sama_0669, Sama_1566.
Dhurrin => (S)-4-Hydroxymandelonitrile. Dhurrin + H2O <=> (S)-4-Hydroxymandelonitrile + beta-D-Glucose (R10035, EC 3.2.1.21). Catalysed by beta-glucosidase: Sama_1404; beta-glucosidase: Sama_1402.
Glycine <=> L-Serine. 5,10-Methylenetetrahydrofolate + Glycine + H2O <=> Tetrahydrofolate + L-Serine (R00945, EC 2.1.2.1). Catalysed by glycine hydroxymethyltransferase: Sama_1014.
Prunasin => Mandelonitrile. Prunasin + H2O <=> Mandelonitrile + D-Glucose (R02558, EC 3.2.1.21). Catalysed by beta-glucosidase: Sama_1404; beta-glucosidase: Sama_1402.
Amygdalin => Prunasin. Prunasin + D-Glucose <=> Amygdalin + H2O (R02985, EC 3.2.1.21). Catalysed by beta-glucosidase: Sama_1404; beta-glucosidase: Sama_1402.
Lotaustralin => (2R)-2-Hydroxy-2-methylbutanenitrile. Lotaustralin + H2O <=> (2R)-2-Hydroxy-2-methylbutanenitrile + beta-D-Glucose (R10039, EC 3.2.1.21). Catalysed by beta-glucosidase: Sama_1404; beta-glucosidase: Sama_1402.
Linamarin => Acetone cyanohydrin. Linamarin + H2O <=> Acetone cyanohydrin + beta-D-Glucose (R10040, EC 3.2.1.21). Catalysed by beta-glucosidase: Sama_1404; beta-glucosidase: Sama_1402.
